# Carbapenem biosynthesis - Leptospirillum ferriphilum ML-04
KEGG pathway lfi00332
Organism: Leptospirillum ferriphilum ML-04 (Prokaryotes > Bacteria > Nitrospirota > Leptospirillum)
Genes are placed on KEGG's reference pathway by orthology. The organism may not use every step.
Class: Metabolism > Biosynthesis of other secondary metabolites

[Reactions]
  L-Glutamate => L-Glutamyl 5-phosphate. ATP + L-Glutamate <=> ADP + L-Glutamyl 5-phosphate (R00239, EC 2.7.2.11). Catalysed by glutamate 5-kinase: LFML04_0125.
  L-Glutamyl 5-phosphate => L-Glutamate 5-semialdehyde. L-Glutamate 5-semialdehyde + Orthophosphate + NADP+ <=> L-Glutamyl 5-phosphate + NADPH + H+ (R03313, EC 1.2.1.41). Catalysed by glutamate-5-semialdehyde dehydrogenase: proA (LFML04_0126).
